Organism: Gaiella occulta. Proteins placed by automatic annotation (unreviewed entries).

Sub-pathway: FMN from riboflavin (ATP route)
Step 1 of 1: riboflavin kinase (EC 2.7.1.26); FAD synthase (EC 2.7.7.2). Genes: Gocc_0901 (A0A7M2Z006)
  riboflavin + ATP = FMN + ADP + H(+) [RHEA:14357]
  FMN + ATP + H(+) = FAD + diphosphate [RHEA:17237]

Pathway: FMN biosynthesis (cofactor biosynthesis) in Gaiella occulta.
